PI-3K cascade:FGFR1

Organism: Rattus norvegicus
Source: Reactome R-RNO-5654689

Inferred computationally, by protein orthology, from the curated human pathway; names of forms and residue numbers follow that pathway's proteins.

Part of: Downstream signaling of activated FGFR1

PMID: 11057895, 15863030, 10918587, 12558974, 12089343

Steps in order:

Step 1. Binding of PIK3 regulatory alpha subunit to GRB2:GAB1
Reaction: GRB2:GAB1 + PIK3R1 -> GRB2:GAB1:PIK3R1
Compartment: cytosol
Where:
  GRB2:GAB1 = complex of GRB2-1, GAB1
  GRB2:GAB1:PIK3R1 = complex of GRB2:GAB1, PIK3R1
PMID: 11606067
Follows, from another pathway: Binding of GRB2 to GAB1 (in GAB1 signalosome)
Followed by: step 2, step 5
Leads on, in another pathway, to: Activated FGFR3:p-FRS2:p-PPTN11 binds GRB2:GAB1:PI3KR1 (in PI-3K cascade:FGFR3); Activated FGFR2:p-FRS2:p-PPTN11 binds GRB2:GAB1:PI3KR1 (in PI-3K cascade:FGFR2); Activated FGFR4:p-FRS2 binds GRB2:GAB1:PIK3R1 (in PI-3K cascade:FGFR4); Activated FGFR2:p-FRS2 binds GRB2:GAB1:PIK3R1 (in PI-3K cascade:FGFR2); Activated FGFR4:p-FRS2:p-PPTN11 binds GRB2:GAB1:PI3KR1 (in PI-3K cascade:FGFR4); Activated FGFR3:p-FRS2 binds GRB2:GAB1:PIK3R1 (in PI-3K cascade:FGFR3)

Step 2. Activated FGFR1:p-FRS2:p-PPTN11 binds GRB2:GAB1:PI3KR1
Reaction: Activated FGFR1:p-FRS2:p-PTPN11 [plasma membrane] + GRB2:GAB1:PIK3R1 [cytosol] -> Activated FGFR:p-FRS2:p-PTPN11:GRB2:GAB1:PIK3R1 [plasma membrane]
Where:
  Activated FGFR1:p-FRS2:p-PTPN11 = complex of p-Y542,Y580-PTPN11 (Ptpn11), Activated FGFR1:p-FRS2
  p-Y542,Y580-PTPN11 (Ptpn11): with O4'-phospho-L-tyrosine at 542, O4'-phospho-L-tyrosine at 580
  Activated FGFR1:p-FRS2 = complex of Activated FGFR1, phospho-Frs2(1-508) {O4'-phospho-L-tyrosine at 436, O4'-phospho-L-tyrosine at 196, O4'-phospho-L-tyrosine at 306, O4'-phospho-L-tyrosine at 349, O4'-phospho-L-tyrosine at 392, O4'-phospho-L-tyrosine at 471}
  Activated FGFR1 = any of Activated FGFR1b homodimer, Activated FGFR1c homodimer, Activated FGFR1c bound to FGF23:Klotho
  Activated FGFR1b homodimer = complex of 2 FGFR1b-binding FGFs, HS, p-8Y-FGFR1b dimer
  FGFR1b-binding FGFs = any of FGF1, FGF2(143-288) (Fgf2), FGF3, FGF10, FGF22
  HS = heparan sulfate
  p-8Y-FGFR1b dimer = complex of 2 p-8Y-FGFR1b (Fgfr1)
  p-8Y-FGFR1b (Fgfr1): with O4'-phospho-L-tyrosine at 463, O4'-phospho-L-tyrosine at 583, O4'-phospho-L-tyrosine at 585, O4'-phospho-L-tyrosine at 653, O4'-phospho-L-tyrosine at 654, O4'-phospho-L-tyrosine at 730, O4'-phospho-L-tyrosine at 766, O4'-phospho-L-tyrosine at 776
  Activated FGFR1c homodimer = complex of 2 FGFR1c-binding FGFs, 2 p-8Y-FGFR1c (Fgfr1), HS
  FGFR1c-binding FGFs = any of FGF1, FGF2(143-288) (Fgf2), FGF4, FGF5-1, FGF6, FGF8-1, FGF9, FGF17-1, FGF20, GalNAc-T178-FGF23(25-251)
  GalNAc-T178-FGF23(25-251): with O-(N-acetylamino)galactosyl-L-threonine at 178
  p-8Y-FGFR1c (Fgfr1): with O4'-phospho-L-tyrosine at 463, O4'-phospho-L-tyrosine at 583, O4'-phospho-L-tyrosine at 585, O4'-phospho-L-tyrosine at 653, O4'-phospho-L-tyrosine at 654, O4'-phospho-L-tyrosine at 730, O4'-phospho-L-tyrosine at 766, O4'-phospho-L-tyrosine at 776
  Activated FGFR1c bound to FGF23:Klotho = complex of 2 p-8Y-FGFR1c (Fgfr1), HS, 2 Klotho bound to FGF23
  Klotho bound to FGF23 = complex of Klotho homodimer, FGF23(25-251)
  Klotho homodimer = complex of 2 Klotho
  Klotho = any of Membrane-bound Klotho homodimer, Secreted Klotho homodimer
  Membrane-bound Klotho homodimer = complex of 2 KL-1
  Secreted Klotho homodimer = complex of 2 KL-2
  Activated FGFR:p-FRS2:p-PTPN11:GRB2:GAB1:PIK3R1 = complex of Activated FGFR1:p-FRS2:p-PTPN11, GRB2:GAB1:PIK3R1
PMID: 9299490, 9632781, 9045692, 11353842
Followed by: step 3

Step 3. Activated FGFR1:p-FRS2:p-PPTN11:GRB2:GAB1:PIK3R1 binds PIK3CA
Reaction: Activated FGFR:p-FRS2:p-PTPN11:GRB2:GAB1:PIK3R1 [plasma membrane] + PIK3CA [cytosol] -> Activated FGFR1:p-FRS2:p-PTPN11:GRB2:GAB1:PI3K [plasma membrane]
Where:
  Activated FGFR1:p-FRS2:p-PTPN11:GRB2:GAB1:PI3K = complex of Activated FGFR:p-FRS2:p-PTPN11:GRB2:GAB1:PIK3R1, PIK3CA
PMID: 10648629, 15863030, 21827948, 19805105, 11353842, 11606067
Followed by: step 4
Leads on, in another pathway, to: PI3K phosphorylates PIP2 to PIP3 (in PI3K/AKT Signaling)

Step 4. FGFR1- and PTPN11- associated PI3K phosphorylates PIP2 to PIP3
Reaction: ATP [cytosol] + PIP2 [plasma membrane] -> PIP3 [plasma membrane] + ADP [cytosol]
Catalyst: Activated FGFR1:p-FRS2:p-PTPN11:GRB2:GAB1:PI3K [plasma membrane], 1-phosphatidylinositol-4,5-bisphosphate 3-kinase activity (EC 2.7.1.153)
Where:
  PIP2 = 1-phosphatidyl-1D-myo-inositol 4,5-bisphosphate(5-)
  PIP3 = 1-phosphatidyl-1D-myo-inositol 3,4,5-trisphosphate(7-)
PMID: 15863030, 11353842

Step 5. Activated FGFR1:p-FRS2 binds GRB2:GAB1:PIK3R1
Reaction: Activated FGFR1:p-FRS2 [plasma membrane] + GRB2:GAB1:PIK3R1 [cytosol] -> Activated FGFR1:p-FRS2:GRB2:GAB1:PIK3R1 [plasma membrane]
Where:
  Activated FGFR1:p-FRS2:GRB2:GAB1:PIK3R1 = complex of Activated FGFR1:p-FRS2, GRB2:GAB1:PIK3R1
PMID: 9632781, 14534538, 9182757, 11353842
Follows, from another pathway: Activated FGFR1 phosphorylates FRS2 (in FRS-mediated FGFR1 signaling)
Followed by: step 6

Step 6. Activated FGFR1:p-FRS2:GRB2:GAB1:PI3KR1 binds PIK3CA
Reaction: Activated FGFR1:p-FRS2:GRB2:GAB1:PIK3R1 [plasma membrane] + PIK3CA [cytosol] -> Activated FGFR1:p-FRS2:GRB2:GAB1:PI3K [plasma membrane]
Where:
  Activated FGFR1:p-FRS2:GRB2:GAB1:PI3K = complex of Activated FGFR1:p-FRS2:GRB2:GAB1:PIK3R1, PIK3CA
PMID: 10648629, 15863030, 21827948, 19805105, 11353842, 11606067
Followed by: step 7
Leads on, in another pathway, to: PI3K phosphorylates PIP2 to PIP3 (in PI3K/AKT Signaling)

Step 7. FGFR1-associated PI3K phosphorylates PIP2 to PIP3
Reaction: ATP [cytosol] + PIP2 [plasma membrane] -> PIP3 [plasma membrane] + ADP [cytosol]
Catalyst: Activated FGFR1:p-FRS2:GRB2:GAB1:PI3K [plasma membrane], 1-phosphatidylinositol-4,5-bisphosphate 3-kinase activity (EC 2.7.1.153)
PMID: 11353842

Participating genes (21): Fgf1, Fgf10, Fgf17, Fgf2, Fgf20, Fgf22, Fgf23, Fgf3, Fgf4, Fgf5, Fgf6, Fgf8, Fgf9, Fgfr1, Frs2, Gab1, Grb2, Kl, Pik3ca, Pik3r1, Ptpn11